Organism: Micromonospora palomenae. Proteins placed by automatic annotation (unreviewed entries).

Sub-pathway: UDP-N-acetyl-alpha-D-glucosamine from N-acetyl-alpha-D-glucosamine 1-phosphate
Step 1 of 1: UDP-N-acetylglucosamine diphosphorylase (EC 2.7.7.23); glucosamine-1-phosphate N-acetyltransferase (EC 2.3.1.157). Genes: glmU (FHX75_12402, A0A561WDE9)
  N-acetyl-alpha-D-glucosamine 1-phosphate + UTP + H(+) = UDP-N-acetyl-alpha-D-glucosamine + diphosphate [RHEA:13509]
  alpha-D-glucosamine 1-phosphate + acetyl-CoA = N-acetyl-alpha-D-glucosamine 1-phosphate + CoA + H(+) [RHEA:13725]

Pathway: UDP-N-acetyl-alpha-D-glucosamine biosynthesis (nucleotide-sugar biosynthesis) in Micromonospora palomenae.
